# Cytoskeleton organisation > microtubular network > microtubule dynamics > cortical microtubule organisation > Exocyst complex recruiting factor (VETH)

Organism: Vanilla planifolia
Source: MapMan bin assignment (PLAZA 5.0)

Genes assigned to this bin (3):
- HPP92_005703
- HPP92_011942
- HPP92_011961

Identifier: 20.1.5.4.1
Parent bin: Cytoskeleton organisation > microtubular network > microtubule dynamics > cortical microtubule organisation
